EMBL GEMs Domibacillus aminovorans DSM 4337: Arginine and proline metabolism
Organism: Domibacillus aminovorans DSM 4337
26 reactions and 28 genes.
The model file names no subsystems; reactions are grouped by the subsystem or pathway that their identifiers have in BiGG, VMH, KEGG or MetaCyc, so a group may be only a fragment of its pathway.

1. Adenosylmethionine decarboxylase, EC 4.1.1.50
   S-Adenosyl-L-methionine + H+ => S-Adenosylmethioninamine + CO2  (cytosol)
   Genes: WP_018391913.1 or WP_018394133.1

2. Spermidine synthase, EC 2.5.1.16
   S-Adenosylmethioninamine + Putrescine => 5-Methylthioadenosine + H+ + Spermidine  (cytosol)
   Genes: WP_018394890.1 or WP_063974565.1

3. Methylthioadenosine nucleosidase, EC 3.2.2.9
   5-Methylthioadenosine + H2O => 5-Methylthio-D-ribose + Adenine  (cytosol)
   Genes: WP_018394003.1

4. 5-methylthioribose kinase, EC 2.7.1.100
   5-Methylthio-D-ribose + ATP => ADP + H+ + 5-Methylthio-5-deoxy-D-ribose 1-phosphate  (cytosol)
   Genes: WP_018394253.1

5. 5-methylthioribose-1-phosphate isomerase, EC 5.3.1.23
   5-Methylthio-5-deoxy-D-ribose 1-phosphate <=> 5-Methylthio-5-deoxy-D-ribulose 1-phosphate  (cytosol)
   Genes: WP_018394254.1

6. 5-Methylthio-5-deoxy-D-ribulose 1-phosphate dehydratase, EC 4.2.1.109
   5-Methylthio-5-deoxy-D-ribulose 1-phosphate => H2O + 2,3-diketo-5-methylthio-1-phosphopentane  (cytosol)
   Genes: WP_063974625.1

7. Argininosuccinate synthase, EC 6.3.4.5
   L-Aspartate + ATP + L-Citrulline => AMP + N(omega)-(L-Arginino)succinate + H+ + Diphosphate  (cytosol)
   Genes: WP_018394159.1

8. Argininosuccinate lyase, EC 4.3.2.1
   N(omega)-(L-Arginino)succinate <=> L-Arginine + Fumarate  (cytosol)
   Genes: WP_063974991.1

9. Arginine decarboxylase, EC 4.1.1.19
   L-Arginine + H+ => Agmatine + CO2  (cytosol)
   Genes: WP_018392217.1

10. Agmatinase, EC 3.5.3.11
   Agmatine + H2O => Putrescine + Urea  (cytosol)
   Genes: WP_018394889.1

11. Putrescine Transaminase, EC 2.6.1.82
   2-Oxoglutarate + Putrescine => 4-Aminobutanal + L-Glutamate  (cytosol)

12. Aminobutyraldehyde dehydrogenase, EC 1.2.1.3
   4-Aminobutanal + H2O + NAD+ => 4-Aminobutanoate + 2 H+ + NADH  (cytosol)
   Genes: WP_018394405.1 or WP_063975242.1

13. N-acetylglutamate synthase, EC 2.3.1.1
   Acetyl-CoA + L-Glutamate => N-Acetyl-L-glutamate + CoA + H+  (cytosol)
   Genes: WP_018395558.1 or WP_063975558.1

14. Acetylglutamate kinase, EC 2.7.2.8
   N-Acetyl-L-glutamate + ATP => N-Acetyl-L-glutamyl 5-phosphate + ADP  (cytosol)
   Genes: WP_018395523.1

15. N-acetyl-g-glutamyl-phosphate reductase, EC 1.2.1.38
   N-Acetyl-L-glutamate 5-semialdehyde + NADP+ + Phosphate <=> N-Acetyl-L-glutamyl 5-phosphate + H+ + NADPH  (cytosol)
   Genes: WP_018395524.1

16. Acetylornithine transaminase, EC 2.6.1.11
   N2-Acetyl-L-ornithine + 2-Oxoglutarate <=> N-Acetyl-L-glutamate 5-semialdehyde + L-Glutamate  (cytosol)
   Genes: WP_018395522.1

17. Glutamate 5-kinase, EC 2.7.2.11
   ATP + L-Glutamate => ADP + L-Glutamate 5-phosphate  (cytosol)
   Genes: WP_018392911.1

18. Glutamate-5-semialdehyde dehydrogenase, EC 1.2.1.41
   L-Glutamate 5-phosphate + H+ + NADPH => L-Glutamate 5-semialdehyde + NADP+ + Phosphate  (cytosol)
   Genes: WP_018392910.1

19. L-glutamate 5-semialdehyde dehydratase (spontaneous)
   L-Glutamate 5-semialdehyde => 1-Pyrroline-5-carboxylate + H+ + H2O  (cytosol)
   Genes: none (spontaneous)

20. 1-pyrroline-5-carboxylate dehydrogenase, EC 1.5.1.12
   1-Pyrroline-5-carboxylate + 2 H2O + NAD+ => L-Glutamate + H+ + NADH  (cytosol)
   Genes: WP_063974285.1

21. 2-keto-4-methylthiobutyrate transamination, EC 2.6.1.5, 2.6.1.57
   L-Glutamate + 2-keto-4-methylthiobutyrate => 2-Oxoglutarate + L-Methionine  (cytosol)
   Genes: WP_018394725.1

22. Ornithine transaminase, EC 2.6.1.13
   2-Oxoglutarate + Ornithine => L-Glutamate + L-Glutamate 5-semialdehyde  (cytosol)
   Genes: WP_063974284.1

23. Pyrroline-5-carboxylate reductase, EC 1.5.1.2
   1-Pyrroline-5-carboxylate + 2 H+ + NADPH => NADP+ + L-Proline  (cytosol)
   Genes: WP_018393849.1 or WP_018393992.1

24. Proline dehydrogenase, EC 1.5.99.8
   FAD + L-Proline => 1-Pyrroline-5-carboxylate + FADH2 + H+  (cytosol)
   Genes: WP_063974283.1

25. Succinate-semialdehyde dehydrogenase (NAD), EC 1.2.1.24
   H2O + NAD+ + Succinic semialdehyde => 2 H+ + NADH + Succinate  (cytosol)
   Genes: WP_063975174.1

26. Succinate-semialdehyde dehydrogenase (NADP), EC 1.2.1.79
   H2O + NADP+ + Succinic semialdehyde => 2 H+ + NADPH + Succinate  (cytosol)
   Genes: WP_063975174.1

Genes: WP_018394405.1, WP_063975242.1, WP_018395523.1, WP_018395558.1, WP_063975558.1, WP_018395522.1, WP_018391913.1, WP_018394133.1, WP_018394889.1, WP_018395524.1, WP_018392217.1, WP_063974991.1, WP_018394159.1, WP_018392910.1, WP_018392911.1, WP_063974625.1, WP_018394003.1, WP_018394254.1, WP_018394253.1, WP_063974284.1, WP_063974285.1, WP_018393849.1, WP_018393992.1, WP_063974283.1, WP_018394890.1, WP_063974565.1, WP_063975174.1, WP_018394725.1